Cytosolic glycolysis

Organism: Cynara cardunculus var. scolymus
Source: Plant Reactome R-CCD-1119570; GO: glycolytic process (GO:0006096)

Inferred computationally, by protein orthology, from the curated rice pathway; names of forms and residue numbers follow that pathway's proteins.

Part of: Carbohydrate metabolism

Steps, following the curated links (steps without a link are placed after those that make their inputs):

(1) Fructose 1,6-bisphosphate <=> dihydroxyacetone phosphate + glyceraldehyde 3-phosphate [cytosol]
Reaction: F1,6PP => DHAP + GA3P
Compartment: cytosol
Catalyst: fructose-bisphosphate aldolase, fructose-bisphosphate aldolase activity (EC 4.1.2.13)
Where:
  F1,6PP = beta-D-fructofuranose 1,6-bisphosphate(4-)
  DHAP = glycerone phosphate(2-)
  GA3P = D-glyceraldehyde 3-phosphate(2-)
  fructose-bisphosphate aldolase = any of Homologues of fructose-bisphospate aldolase (LOC_OS01G67860.1)
  Homologues of fructose-bisphospate aldolase (LOC_OS01G67860.1) = any of Ccrd_021847, Ccrd_013636
Leads to: step 2
Leads on, in another pathway, to: Fructose-bisphosphatase (in Calvin cycle); D-glyceraldehyde 3-phosphate <=> dihydroxyacetone phosphate (in Calvin cycle)

(2) D-glyceraldehyde 3-phosphate + NAD+ + orthophosphate <=> 1,3-bisphospho-D-glycerate + NADH + H+ [cytosol]
Reaction: GA3P + NAD+ + Pi => 1,3BPG + NADH + H+
Compartment: cytosol
Catalyst: Homologues of glyceraldehyde-3-phosphate dehydrogenase (LOC_OS08G03290.1), glyceraldehyde-3-phosphate dehydrogenase (NAD+) (phosphorylating) activity (EC 1.2.1.12)
Where:
  1,3BPG = 3-phosphonato-D-glyceroyl phosphate(4-)
  Homologues of glyceraldehyde-3-phosphate dehydrogenase (LOC_OS08G03290.1) = any of Ccrd_005110, Ccrd_015939, Ccrd_002248, Ccrd_000064, Ccrd_015440, Ccrd_019272
Leads to: step 3
Leads on, in another pathway, to: 1,3-bisphospho-D-glycerate + ADP <=> 3-phosphoglycerate + ATP (in Calvin cycle); Fructose 1,6-bisphosphate <=> dihydroxyacetone phosphate + glyceraldehyde 3-phosphate (in Calvin cycle)

(3) 1,3-bisphospho-D-glycerate + ADP <=> 3-phosphoglycerate + ATP [cytosol]
Reaction: 1,3BPG + ADP => 3PG + ATP
Compartment: cytosol
Catalyst: phosphoglycerate kinase, phosphoglycerate kinase activity (EC 2.7.2.3)
Where:
  3PG = 3-phosphonato-D-glycerate(3-)
  phosphoglycerate kinase = any of Homologues of phosphoglycerate kinase (LOC_OS02G07260.1)
  Homologues of phosphoglycerate kinase (LOC_OS02G07260.1) = any of Ccrd_011365, Ccrd_022536
Leads on, in another pathway, to: Glyceraldehyde-3-phosphate dehydrogenase (NAD(P)) (phosphorylating) (in Calvin cycle)

(4) alpha-D-glucose 6-phosphate <=> fructose-6-phosphate [cytosol]
Reaction: G6P => Fru(6)P
Compartment: cytosol
Catalyst: glucose 6-phosphate isomerases, glucose-6-phosphate isomerase activity (EC 5.3.1.9)
Where:
  G6P = alpha-D-glucose 6-phosphate(2-)
  Fru(6)P = beta-D-fructofuranose 6-phosphate(2-)
  glucose 6-phosphate isomerases = any of Ccrd_015057, Homologues of glucose-6-phosphate isomerase
  Homologues of glucose-6-phosphate isomerase = any of Ccrd_014834, Ccrd_022082
Follows, from another pathway: Phosphoglucomutase (in Starch biosynthesis)

Participating genes (13): Ccrd_000064, Ccrd_002248, Ccrd_005110, Ccrd_011365, Ccrd_013636, Ccrd_014834, Ccrd_015057, Ccrd_015440, Ccrd_015939, Ccrd_019272, Ccrd_021847, Ccrd_022082, Ccrd_022536